A KEGG organism pathway
Organism: Methanonatronarchaeum sp. AMET-Sl (Prokaryotes > Archaea > Methanobacteriota > Methanonatronarchaeum)
The steps and any description are KEGG's general ones. This genome's genes are matched to them by orthology.

Reactions:
L-Selenocysteine => L-Alanine + Hydrogen selenide. L-Selenocysteine + Reduced acceptor <=> Hydrogen selenide + L-Alanine + Acceptor (R03599, EC 4.4.1.16). Catalysed by cysteine desulfurase / selenocysteine lyase: QEN48_06320.
Selenohomocysteine => L-Selenomethionine. Selenohomocysteine + 5-Methyltetrahydropteroyltri-L-glutamate <=> L-Selenomethionine + Tetrahydropteroyltri-L-glutamate (R09365, EC 2.1.1.14). Catalysed by 5-methyltetrahydropteroyltriglutamate--homocysteine methyltransferase: QEN48_07040, QEN48_07045.
L-Selenomethionine => Selenomethionyl-tRNA(Met). ATP + L-Selenomethionine + tRNA(Met) <=> AMP + Diphosphate + Selenomethionyl-tRNA(Met) (R04773, EC 6.1.1.10). Catalysed by methionyl-tRNA synthetase: metG (QEN48_07875).
Selenite => Hydrogen selenide. Hydrogen selenide + 3 NADP+ + 3 H2O <=> Selenite + 3 NADPH + 5 H+ (R03596, EC 1.8.1.9). Catalysed by thioredoxin reductase (NADPH): QEN48_04360.
Methylselenic acid => Methaneselenol. 2 NADPH + 2 H+ + Methylselenic acid <=> 2 NADP+ + 2 H2O + Methaneselenol (R09372, EC 1.8.1.9). Catalysed by thioredoxin reductase (NADPH): QEN48_04360.

The pathway described above: Selenocompound metabolism - Methanonatronarchaeum sp. AMET-Sl
KEGG pathway meae00450
Class: Metabolism > Metabolism of other amino acids
